Alginate biosynthesis in Saccharopolyspora rectivirgula

Class: Glycan biosynthesis. Proteins placed by automatic annotation (unreviewed entries).

Other members. Genes: GU90_15700 (A0A073B737)
